# Monobactam biosynthesis - Aquicella siphonis
KEGG pathway asip00261
Organism: Aquicella siphonis (Prokaryotes > Bacteria > other Gammaproteobacteria > Aquicella)
The steps and any description are KEGG's general ones. This genome's genes are matched to them by orthology.
Class: Metabolism > Biosynthesis of other secondary metabolites

## Reactions
L-Aspartate => 4-Phospho-L-aspartate. ATP + L-Aspartate <=> ADP + 4-Phospho-L-aspartate (R00480, EC 2.7.2.4). Catalysed by aspartate kinase: AQUSIP_15610.
Sulfate => Adenylyl sulfate. ATP + Sulfate <=> Diphosphate + Adenylyl sulfate (R00529, EC 2.7.7.4). Catalysed by sulfate adenylyltransferase: sat_cysC (AQUSIP_19480).
Pyruvate + L-Aspartate 4-semialdehyde => (2S,4S)-4-Hydroxy-2,3,4,5-tetrahydrodipicolinate. L-Aspartate 4-semialdehyde + Pyruvate <=> (2S,4S)-4-Hydroxy-2,3,4,5-tetrahydrodipicolinate + H2O (R10147, EC 4.3.3.7). Catalysed by 4-hydroxy-tetrahydrodipicolinate synthase: dapA (AQUSIP_16150).
(2S,4S)-4-Hydroxy-2,3,4,5-tetrahydrodipicolinate => 2,3,4,5-Tetrahydrodipicolinate. 2,3,4,5-Tetrahydrodipicolinate + NAD+ + H2O <=> (2S,4S)-4-Hydroxy-2,3,4,5-tetrahydrodipicolinate + NADH + H+ (R04198, EC 1.17.1.8). Catalysed by 4-hydroxy-tetrahydrodipicolinate reductase: dapB (AQUSIP_20390).
(2S,4S)-4-Hydroxy-2,3,4,5-tetrahydrodipicolinate => 2,3,4,5-Tetrahydrodipicolinate. 2,3,4,5-Tetrahydrodipicolinate + NADP+ + H2O <=> (2S,4S)-4-Hydroxy-2,3,4,5-tetrahydrodipicolinate + NADPH + H+ (R04199, EC 1.17.1.8). Catalysed by 4-hydroxy-tetrahydrodipicolinate reductase: dapB.

## Other genes on the map
asd2 (AQUSIP_11610): Aspartate-semialdehyde dehydrogenase 2 [K00133; EC 1.2.1.11]
